Organism: Corynebacterium humireducens NBRC 106098 = DSM 45392. Proteins placed by automatic annotation (unreviewed entries).

Member: D-alanine--D-alanine ligase (EC 6.3.2.4). Genes: ddl (B842_05885, A0A0B5D2S4)
  2 D-alanine + ATP = D-alanyl-D-alanine + ADP + phosphate + H(+) [RHEA:11224]
Member: UDP-N-acetylmuramate dehydrogenase (EC 1.3.1.98). Genes: murB (B842_01330, A0A0B5D502)
  UDP-N-acetyl-alpha-D-muramate + NADP(+) = UDP-N-acetyl-3-O-(1-carboxyvinyl)-alpha-D-glucosamine + NADPH + H(+) [RHEA:12248]
Member: glutamate racemase (EC 5.1.1.3). Genes: murI (B842_10530, A0A0B5D4N4)
  L-glutamate = D-glutamate [RHEA:12813]
Member: UDP-N-acetylmuramoyl-L-alanine--D-glutamate ligase (EC 6.3.2.9). Genes: murD (B842_08740, A0A0B5D9C4)
  UDP-N-acetyl-alpha-D-muramoyl-L-alanine + D-glutamate + ATP = UDP-N-acetyl-alpha-D-muramoyl-L-alanyl-D-glutamate + ADP + phosphate + H(+) [RHEA:16429]
Member: UDP-N-acetylglucosamine 1-carboxyvinyltransferase (EC 2.5.1.7). Genes: murA (B842_10690, A0A0B5DAJ8)
  phosphoenolpyruvate + UDP-N-acetyl-alpha-D-glucosamine = UDP-N-acetyl-3-O-(1-carboxyvinyl)-alpha-D-glucosamine + phosphate [RHEA:18681]
Member: UDP-N-acetylmuramate--L-alanine ligase (EC 6.3.2.8). Genes: murC (B842_08725, A0A0B5DCU9)
  UDP-N-acetyl-alpha-D-muramate + L-alanine + ATP = UDP-N-acetyl-alpha-D-muramoyl-L-alanine + ADP + phosphate + H(+) [RHEA:23372]
Member: UDP-N-acetylmuramoyl-L-alanyl-D-glutamate--2,6-diaminopimelate ligase (EC 6.3.2.13). Genes: murE (B842_08755, A0A0B5D3Q7)
  UDP-N-acetyl-alpha-D-muramoyl-L-alanyl-D-glutamate + meso-2,6-diaminopimelate + ATP = UDP-N-acetyl-alpha-D-muramoyl-L-alanyl-gamma-D-glutamyl-meso-2,6-diaminopimelate + ADP + phosphate + H(+) [RHEA:23676]
Member: peptidoglycan glycosyltransferase (EC 2.4.99.28). Genes: B842_08735 (A0A0B5D443), B842_00145 (A0A0B5D7Y1)
  [GlcNAc-(1->4)-Mur2Ac(oyl-L-Ala-gamma-D-Glu-L-Lys-D-Ala-D-Ala)](n)-di-trans,octa-cis-undecaprenyl diphosphate + beta-D-GlcNAc-(1->4)-Mur2Ac(oyl-L-Ala-gamma-D-Glu-L-Lys-D-Ala-D-Ala)-di-trans,octa-cis-undecaprenyl diphosphate = [GlcNAc-(1->4)-Mur2Ac(oyl-L-Ala-gamma-D-Glu-L-Lys-D-Ala-D-Ala)](n+1)-di-trans,octa-cis-undecaprenyl diphosphate + di-trans,octa-cis-undecaprenyl diphosphate + H(+) [RHEA:23708]
Member: UDP-N-acetylmuramoyl-tripeptide--D-alanyl-D-alanine ligase (EC 6.3.2.10). Genes: murF (B842_08750, A0A0B5DCV6)
  D-alanyl-D-alanine + UDP-N-acetyl-alpha-D-muramoyl-L-alanyl-gamma-D-glutamyl-meso-2,6-diaminopimelate + ATP = UDP-N-acetyl-alpha-D-muramoyl-L-alanyl-gamma-D-glutamyl-meso-2,6-diaminopimeloyl-D-alanyl-D-alanine + ADP + phosphate + H(+) [RHEA:28374]
Member: phospho-N-acetylmuramoyl-pentapeptide-transferase (EC 2.7.8.13). Genes: mraY (B842_08745, A0A0B5DBR9)
  UDP-N-acetyl-alpha-D-muramoyl-L-alanyl-gamma-D-glutamyl-meso-2,6-diaminopimeloyl-D-alanyl-D-alanine + di-trans,octa-cis-undecaprenyl phosphate = di-trans,octa-cis-undecaprenyl diphospho-N-acetyl-alpha-D-muramoyl-L-alanyl-D-glutamyl-meso-2,6-diaminopimeloyl-D-alanyl-D-alanine + UMP [RHEA:28386]
Member: undecaprenyldiphospho-muramoylpentapeptide beta-N-acetylglucosaminyltransferase (EC 2.4.1.227). Genes: murG (B842_08730, A0A0B5D3Q3)
  di-trans,octa-cis-undecaprenyl diphospho-N-acetyl-alpha-D-muramoyl-L-alanyl-D-glutamyl-meso-2,6-diaminopimeloyl-D-alanyl-D-alanine + UDP-N-acetyl-alpha-D-glucosamine = di-trans,octa-cis-undecaprenyl diphospho-[N-acetyl-alpha-D-glucosaminyl-(1->4)]-N-acetyl-alpha-D-muramoyl-L-alanyl-D-glutamyl-meso-2,6-diaminopimeloyl-D-alanyl-D-alanine + UDP + H(+) [RHEA:31227]
Member: lipid II isoglutaminyl synthase (glutamine-hydrolyzing) (EC 6.3.5.13); glutaminase (EC 3.5.1.2). Genes: gatD (B842_00885, A0A0B5D6R7)
  beta-D-GlcNAc-(1->4)-Mur2Ac(oyl-L-Ala-gamma-D-Glu-L-Lys-D-Ala-D-Ala)-di-trans,octa-cis-undecaprenyl diphosphate + L-glutamine + ATP + H2O = beta-D-GlcNAc-(1->4)-Mur2Ac(oyl-L-Ala-D-isoglutaminyl-L-Lys-D-Ala-D-Ala)-di-trans,octa-cis-undecaprenyl diphosphate + L-glutamate + ADP + phosphate + H(+) [RHEA:57928]
  L-glutamine + H2O = L-glutamate + NH4(+) [RHEA:15889]
Member: lipid II isoglutaminyl synthase (glutamine-hydrolyzing) (EC 6.3.5.13). Genes: murT (B842_00890, A0A0B5D8B0)
  beta-D-GlcNAc-(1->4)-Mur2Ac(oyl-L-Ala-gamma-D-Glu-L-Lys-D-Ala-D-Ala)-di-trans,octa-cis-undecaprenyl diphosphate + L-glutamine + ATP + H2O = beta-D-GlcNAc-(1->4)-Mur2Ac(oyl-L-Ala-D-isoglutaminyl-L-Lys-D-Ala-D-Ala)-di-trans,octa-cis-undecaprenyl diphosphate + L-glutamate + ADP + phosphate + H(+) [RHEA:57928]
  beta-D-GlcNAc-(1->4)-Mur2Ac(oyl-L-Ala-gamma-D-Glu-L-Lys-D-Ala-D-Ala)-di-trans,octa-cis-undecaprenyl diphosphate + ATP = beta-D-GlcNAc-(1->4)-Mur2Ac(oyl-L-Ala-gamma-D-O-P-Glu-L-Lys-D-Ala-D-Ala)-di-trans,octa-cis-undecaprenyl diphosphate + ADP [RHEA:59488]
  beta-D-GlcNAc-(1->4)-Mur2Ac(oyl-L-Ala-gamma-D-O-P-Glu-L-Lys-D-Ala-D-Ala)-di-trans,octa-cis-undecaprenyl diphosphate + NH4(+) = beta-D-GlcNAc-(1->4)-Mur2Ac(oyl-L-Ala-D-isoglutaminyl-L-Lys-D-Ala-D-Ala)-di-trans,octa-cis-undecaprenyl diphosphate + phosphate + H(+) [RHEA:57932]
Other members. Genes: B842_01955 (A0A0B5D915), B842_10425 (A0A0B5DDY4)

Pathway: peptidoglycan biosynthesis (cell wall biogenesis) in Corynebacterium humireducens NBRC 106098 = DSM 45392.
